Organism: Falsochrobactrum ovis. Proteins placed by automatic annotation (unreviewed entries).

Sub-pathway: pyridoxal 5'-phosphate from pyridoxine 5'-phosphate
Step 1 of 1: pyridoxal 5'-phosphate synthase (EC 1.4.3.5). Genes: pdxH (C7374_101574, A0A364K009)
  pyridoxine 5'-phosphate + O2 = pyridoxal 5'-phosphate + H2O2 [RHEA:15149]
  pyridoxamine 5'-phosphate + O2 + H2O = pyridoxal 5'-phosphate + H2O2 + NH4(+) [RHEA:15817]

Pathway: pyridoxal 5'-phosphate salvage (cofactor metabolism) in Falsochrobactrum ovis.
